Cell wall organisation > cellulose > cellulose modification
Oryza sativa Japonica Group, MapMan bin assignment (MapMan store resource 541)

Identifier: 21.1.3
Parent bin: Cell wall organisation > cellulose
Child terms with annotated genes: Cell wall organisation > cellulose > cellulose modification > class-B endo-1,4-beta-glucanase (4); Cell wall organisation > cellulose > cellulose modification > class-C endo-1,4-beta-glucanase (4)

Cell wall organisation > cellulose > cellulose modification > class-B endo-1,4-beta-glucanase (4):
LOC4327286 LOC4330637 LOC4335944 LOC4340679

Cell wall organisation > cellulose > cellulose modification > class-C endo-1,4-beta-glucanase (4):
- LOC4324643 (endoglucanase 2-like)
- LOC4324641 (endoglucanase 1-like)
- LOC4338100 (endoglucanase 15-like)
- LOC4337384 (endoglucanase 13-like)
